EMBL GEMs Terasakiispira papahanaumokuakeensis PH27A: Cell Envelope Biosynthesis
Organism: Terasakiispira papahanaumokuakeensis PH27A
115 reactions and 53 genes.
The model file names no subsystems; reactions are grouped by the subsystem or pathway that their identifiers have in BiGG, VMH, KEGG or MetaCyc, so a group may be only a fragment of its pathway.

1. 3-oxoacyl-[acyl-carrier-protein] reductase (n-C4:0), EC 1.1.1.100
   Acetoacetyl-ACP + H+ + NADPH ⇌ (3R)-3-Hydroxyacyl-[acyl-carrier protein] + NADP+  (cytosol)
   Genes: WP_068996689.1 or WP_068997386.1 or WP_068998293.1 or WP_068999472.1

2. 3-hydroxyacyl-[acyl-carrier-protein] dehydratase (n-C4:0), EC 4.2.1.58
   (3R)-3-Hydroxyacyl-[acyl-carrier protein] → But-2-enoyl-[acyl-carrier protein] + H2O  (cytosol)
   Genes: WP_068999213.1 or WP_068999576.1

3. Enoyl-[acyl-carrier-protein] reductase (NADH) (n-C4:0), EC 2.3.1.-
   But-2-enoyl-[acyl-carrier protein] + H+ + NADH → Butyryl-ACP (n-C4:0ACP) + NAD+  (cytosol)

4. 3-oxoacyl-[acyl-carrier-protein] synthase (n-C6:0), EC 2.3.1.86
   Butyryl-ACP (n-C4:0ACP) + H+ + Malonyl-[acyl-carrier protein] → 3-Oxohexanoyl-[acyl-carrier protein] + Acyl carrier protein + CO2  (cytosol)
   Genes: WP_068997389.1 or WP_068997481.1 or WP_068999453.1 or WP_068999456.1 or WP_068999577.1 or WP_069000510.1

5. 3-oxoacyl-[acyl-carrier-protein] reductase (n-C6:0), EC 2.3.1.86
   3-Oxohexanoyl-[acyl-carrier protein] + H+ + NADPH ⇌ (R)-3-Hydroxyhexanoyl-[acyl-carrier protein] + NADP+  (cytosol)
   Genes: WP_068996689.1 or WP_068997386.1 or WP_068998293.1 or WP_068999472.1

6. 3-hydroxyacyl-[acyl-carrier-protein] dehydratase (n-C6:0), EC 4.2.1.59
   (R)-3-Hydroxyhexanoyl-[acyl-carrier protein] → H2O + Trans-Hex-2-enoyl-[acyl-carrier protein]  (cytosol)
   Genes: WP_068999213.1 or WP_068999576.1

7. Enoyl-[acyl-carrier-protein] reductase (NADH) (n-C6:0), EC 2.3.1.-
   H+ + NADH + Trans-Hex-2-enoyl-[acyl-carrier protein] → Hexanoyl-ACP (n-C6:0ACP) + NAD+  (cytosol)

8. 3-oxoacyl-[acyl-carrier-protein] synthase (n-C8:0), EC 2.3.1.86
   H+ + Hexanoyl-ACP (n-C6:0ACP) + Malonyl-[acyl-carrier protein] → 3-Oxooctanoyl-[acyl-carrier protein] + Acyl carrier protein + CO2  (cytosol)
   Genes: WP_068997389.1 or WP_068997481.1 or WP_068999453.1 or WP_068999456.1 or WP_068999577.1 or WP_069000510.1

9. 3-oxoacyl-[acyl-carrier-protein] reductase (n-C8:0), EC 2.3.1.86
   3-Oxooctanoyl-[acyl-carrier protein] + H+ + NADPH ⇌ (R)-3-Hydroxyoctanoyl-[acyl-carrier protein] + NADP+  (cytosol)
   Genes: WP_068996689.1 or WP_068997386.1 or WP_068998293.1 or WP_068999472.1

10. 3-hydroxyacyl-[acyl-carrier-protein] dehydratase (n-C8:0), EC 4.2.1.59
   (R)-3-Hydroxyoctanoyl-[acyl-carrier protein] → H2O + Trans-Oct-2-enoyl-[acyl-carrier protein]  (cytosol)
   Genes: WP_068999213.1 or WP_068999576.1

11. Enoyl-[acyl-carrier-protein] reductase (NADH) (n-C8:0), EC 2.3.1.-
   H+ + NADH + Trans-Oct-2-enoyl-[acyl-carrier protein] → NAD+ + Octanoyl-ACP (n-C8:0ACP)  (cytosol)

12. 3-oxoacyl-[acyl-carrier-protein] synthase (n-C10:0), EC 2.3.1.86
   H+ + Malonyl-[acyl-carrier protein] + Octanoyl-ACP (n-C8:0ACP) → 3-Oxodecanoyl-[acyl-carrier protein] + Acyl carrier protein + CO2  (cytosol)
   Genes: WP_068997389.1 or WP_068997481.1 or WP_068999453.1 or WP_068999456.1 or WP_068999577.1 or WP_069000510.1

13. 3-oxoacyl-[acyl-carrier-protein] reductase (n-C10:0), EC 2.3.1.86
   3-Oxodecanoyl-[acyl-carrier protein] + H+ + NADPH ⇌ (R)-3-Hydroxydecanoyl-[acyl-carrier protein] + NADP+  (cytosol)
   Genes: WP_068996689.1 or WP_068997386.1 or WP_068998293.1 or WP_068999472.1

14. 3-hydroxyacyl-[acyl-carrier-protein] dehydratase (n-C10:0), EC 4.2.1.59
   (R)-3-Hydroxydecanoyl-[acyl-carrier protein] → H2O + Trans-Dec-2-enoyl-[acyl-carrier protein]  (cytosol)
   Genes: WP_068999213.1 or WP_068999576.1

15. Enoyl-[acyl-carrier-protein] reductase (NADPH) (n-C10:0), EC 2.3.1.86
   H+ + NADPH + Trans-Dec-2-enoyl-[acyl-carrier protein] → Decanoyl-ACP (n-C10:0ACP) + NADP+  (cytosol)

16. 3-oxoacyl-[acyl-carrier-protein] synthase (n-C12:0), EC 2.3.1.86
   Decanoyl-ACP (n-C10:0ACP) + H+ + Malonyl-[acyl-carrier protein] → 3-Oxododecanoyl-[acyl-carrier protein] + Acyl carrier protein + CO2  (cytosol)
   Genes: WP_068997389.1 or WP_068997481.1 or WP_068999453.1 or WP_068999456.1 or WP_068999577.1 or WP_069000510.1

17. 3-oxoacyl-[acyl-carrier-protein] reductase (n-C12:0), EC 2.3.1.86
   3-Oxododecanoyl-[acyl-carrier protein] + H+ + NADPH ⇌ (R)-3-Hydroxydodecanoyl-[acyl-carrier protein] + NADP+  (cytosol)
   Genes: WP_068996689.1 or WP_068997386.1 or WP_068998293.1 or WP_068999472.1

18. 3-hydroxyacyl-[acyl-carrier-protein] dehydratase (n-C12:0), EC 4.2.1.59
   (R)-3-Hydroxydodecanoyl-[acyl-carrier protein] → H2O + Trans-Dodec-2-enoyl-[acyl-carrier protein]  (cytosol)
   Genes: WP_068999213.1 or WP_068999576.1

19. Enoyl-[acyl-carrier-protein] reductase (NADH) (n-C12:0), EC 2.3.1.-
   H+ + NADH + Trans-Dodec-2-enoyl-[acyl-carrier protein] → Dodecanoyl-ACP (n-C12:0ACP) + NAD+  (cytosol)

20. 3-oxoacyl-[acyl-carrier-protein] synthase (n-C14:0), EC 2.3.1.86
   Dodecanoyl-ACP (n-C12:0ACP) + H+ + Malonyl-[acyl-carrier protein] → 3-Oxotetradecanoyl-[acyl-carrier protein] + Acyl carrier protein + CO2  (cytosol)
   Genes: WP_068997389.1 or WP_068997481.1 or WP_068999453.1 or WP_068999456.1 or WP_068999577.1 or WP_069000510.1

21. 3-oxoacyl-[acyl-carrier-protein] reductase (n-C14:0), EC 2.3.1.86
   3-Oxotetradecanoyl-[acyl-carrier protein] + H+ + NADPH ⇌ (R)-3-Hydroxytetradecanoyl-[acyl-carrier protein] + NADP+  (cytosol)
   Genes: WP_068996689.1 or WP_068997386.1 or WP_068998293.1 or WP_068999472.1

22. 3-hydroxyacyl-[acyl-carrier-protein] dehydratase (n-C14:0), EC 4.2.1.59
   (R)-3-Hydroxytetradecanoyl-[acyl-carrier protein] → H2O + Trans-Tetradec-2-enoyl-[acyl-carrier protein]  (cytosol)
   Genes: WP_068999213.1 or WP_068999576.1

23. Enoyl-[acyl-carrier-protein] reductase (NADH) (n-C14:0), EC 2.3.1.-
   H+ + NADH + Trans-Tetradec-2-enoyl-[acyl-carrier protein] → Myristoyl-ACP (n-C14:0ACP) + NAD+  (cytosol)

24. 3-oxoacyl-[acyl-carrier-protein] synthase (n-C16:0), EC 2.3.1.86
   H+ + Malonyl-[acyl-carrier protein] + Myristoyl-ACP (n-C14:0ACP) → 3-Oxohexadecanoyl-[acyl-carrier protein] + Acyl carrier protein + CO2  (cytosol)
   Genes: WP_068997389.1 or WP_068997481.1 or WP_068999453.1 or WP_068999456.1 or WP_068999577.1 or WP_069000510.1

25. 3-oxoacyl-[acyl-carrier-protein] reductase (n-C16:0), EC 2.3.1.86
   3-Oxohexadecanoyl-[acyl-carrier protein] + H+ + NADPH ⇌ R-3-hydroxypalmitoyl-[acyl-carrier protein] + NADP+  (cytosol)
   Genes: WP_068996689.1 or WP_068997386.1 or WP_068998293.1 or WP_068999472.1

26. 3-hydroxyacyl-[acyl-carrier-protein] dehydratase (n-C16:0), EC 4.2.1.59
   R-3-hydroxypalmitoyl-[acyl-carrier protein] → H2O + Trans-Hexadec-2-enoyl-[acyl-carrier protein]  (cytosol)
   Genes: WP_068999213.1 or WP_068999576.1

27. Enoyl-[acyl-carrier-protein] reductase (NADH) (n-C16:0), EC 1.3.1.9
   H+ + NADH + Trans-Hexadec-2-enoyl-[acyl-carrier protein] → NAD+ + Palmitoyl-ACP (n-C16:0ACP)  (cytosol)

28. 3-oxoacyl-[acyl-carrier-protein] synthase (n-C18:0), EC 2.3.1.41
   H+ + Malonyl-[acyl-carrier protein] + Palmitoyl-ACP (n-C16:0ACP) → 3-Oxooctadecanoyl-[acyl-carrier protein] + Acyl carrier protein + CO2  (cytosol)
   Genes: WP_068997389.1 or WP_068997481.1 or WP_068999453.1 or WP_068999456.1 or WP_068999577.1 or WP_069000510.1

29. 3-oxoacyl-[acyl-carrier-protein] reductase (n-C18:0), EC 1.1.1.100
   3-Oxooctadecanoyl-[acyl-carrier protein] + H+ + NADPH ⇌ (R)-3-Hydroxyoctadecanoyl-[acyl-carrier protein] + NADP+  (cytosol)
   Genes: WP_068996689.1 or WP_068997386.1 or WP_068998293.1 or WP_068999472.1

30. 3-hydroxyacyl-[acyl-carrier-protein] dehydratase (n-C18:0), EC 4.2.1.61
   (R)-3-Hydroxyoctadecanoyl-[acyl-carrier protein] → H2O + Trans-octadec-2-enoyl-[acyl-carrier protein]  (cytosol)
   Genes: WP_068999213.1 or WP_068999576.1

31. Enoyl-[acyl-carrier-protein] reductase (NADH) (n-C18:0), EC 1.3.1.9
   H+ + NADH + Trans-octadec-2-enoyl-[acyl-carrier protein] → NAD+ + Octadecanoyl-ACP (n-C18:0ACP)  (cytosol)

32. Acyl-[acyl-carrier-protein] synthetase (n-C14:0), EC 6.2.1.20
   Acyl carrier protein + ATP + Tetradecanoate (n-C14:0) → AMP + Myristoyl-ACP (n-C14:0ACP) + Diphosphate  (cytosol)
   Genes: WP_068997777.1 or WP_069000502.1 or (WP_068997387.1 and WP_068997777.1) or (WP_068997387.1 and WP_068999441.1)

33. Fatty-acyl-ACP hydrolase, EC 3.1.2.14
   H2O + Myristoyl-ACP (n-C14:0ACP) → Acyl carrier protein + H+ + Tetradecanoate (n-C14:0)  (cytosol)
   Genes: WP_069000052.1

34. Acyl-[acyl-carrier-protein] synthetase  (n-C14:1), EC 6.2.1.20
   Acyl carrier protein + ATP + Tetradecenoate (n-C14:1) → AMP + Diphosphate + Cis-tetradec-7-enoyl-[acyl-carrier protein] (n-C14:1)  (cytosol)
   Genes: WP_068997777.1 or WP_069000502.1 or (WP_068997387.1 and WP_068997777.1) or (WP_068997387.1 and WP_068999441.1)

35. 3-oxoacyl-[acyl-carrier-protein] synthase (n-C16:1), EC 2.3.1.41
   H+ + Malonyl-[acyl-carrier protein] + Cis-tetradec-7-enoyl-[acyl-carrier protein] (n-C14:1) → 3-oxo-cis-palm-9-eoyl-[acyl-carrier protein] + Acyl carrier protein + CO2  (cytosol)
   Genes: WP_068997481.1 or WP_068999453.1 or WP_068999456.1 or WP_068999577.1 or WP_069000510.1

36. 3-oxoacyl-[acyl-carrier-protein] reductase (n-C16:1), EC 1.1.1.100
   3-oxo-cis-palm-9-eoyl-[acyl-carrier protein] + H+ + NADPH → (R)-3-hydroxy-cis-palm-9-eoyl-[acyl-carrier protein] + NADP+  (cytosol)
   Genes: WP_068996689.1 or WP_068997386.1 or WP_068998293.1 or WP_068999472.1

37. 3-hydroxyacyl-[acyl-carrier-protein] dehydratase (n-C16:1), EC 4.2.1.61
   (R)-3-hydroxy-cis-palm-9-eoyl-[acyl-carrier protein] → H2O + Trans-3-cis-9-palmitoleoyl-[acyl-carrier protein]  (cytosol)
   Genes: WP_068999213.1 or WP_068999576.1

38. Enoyl-[acyl-carrier-protein] reductase (NADH) (n-C16:1), EC 1.3.1.9
   H+ + NADH + Trans-3-cis-9-palmitoleoyl-[acyl-carrier protein] → Cis-hexadec-9-enoyl-[acyl-carrier protein] (n-C16:1) + NAD+  (cytosol)

39. 3-oxoacyl-[acyl-carrier-protein] synthase (n-C18:1), EC 2.3.1.179
   H+ + Cis-hexadec-9-enoyl-[acyl-carrier protein] (n-C16:1) + Malonyl-[acyl-carrier protein] → 3-oxo-cis-vacc-11-enoyl-[acyl-carrier protein] + Acyl carrier protein + CO2  (cytosol)
   Genes: WP_068997389.1 or WP_068997481.1 or WP_068999453.1 or WP_068999577.1 or WP_069000510.1

40. 3-oxoacyl-[acyl-carrier-protein] reductase (n-C18:1), EC 1.1.1.100
   3-oxo-cis-vacc-11-enoyl-[acyl-carrier protein] + H+ + NADPH → (R)-3-hydroxy-cis-vacc-11-enoyl-[acyl-carrier protein] + NADP+  (cytosol)
   Genes: WP_068996689.1 or WP_068997386.1 or WP_068998293.1 or WP_068999472.1

41. 3-hydroxyacyl-[acyl-carrier-protein] dehydratase (n-C18:1), EC 4.2.1.61
   (R)-3-hydroxy-cis-vacc-11-enoyl-[acyl-carrier protein] → H2O + Trans-3-cis-11-vacceoyl-[acyl-carrier protein]  (cytosol)
   Genes: WP_068999213.1 or WP_068999576.1

42. Enoyl-[acyl-carrier-protein] reductase (NADH) (n-C18:1), EC 1.3.1.9
   H+ + NADH + Trans-3-cis-11-vacceoyl-[acyl-carrier protein] → NAD+ + Cis-octadec-11-enoyl-[acyl-carrier protein] (n-C18:1)  (cytosol)

43. Enoyl-[acyl-carrier-protein] reductase (NADPH) (n-C18:1), EC 1.3.1.10
   H+ + NADPH + Trans-3-cis-11-vacceoyl-[acyl-carrier protein] → NADP+ + Cis-octadec-11-enoyl-[acyl-carrier protein] (n-C18:1)  (cytosol)

44. Acyl-[acyl-carrier-protein] synthetase  (n-C16:0), EC 6.2.1.20
   Acyl carrier protein + ATP + Hexadecanoate (n-C16:0) → AMP + Palmitoyl-ACP (n-C16:0ACP) + Diphosphate  (cytosol)
   Genes: WP_068997777.1 or WP_069000502.1 or (WP_068997387.1 and WP_068997777.1) or (WP_068997387.1 and WP_068999441.1)

45. Fatty-acyl-ACP hydrolase, EC 3.1.2.14
   H2O + Palmitoyl-ACP (n-C16:0ACP) → Acyl carrier protein + H+ + Hexadecanoate (n-C16:0)  (cytosol)
   Genes: WP_069000052.1

46. Acyl-[acyl-carrier-protein] synthetase  (n-C16:1)
   Acyl carrier protein + ATP + Hexadecenoate (n-C16:1) → AMP + Cis-hexadec-9-enoyl-[acyl-carrier protein] (n-C16:1) + Diphosphate  (cytosol)
   Genes: WP_068997777.1 or WP_069000502.1 or (WP_068997387.1 and WP_068997777.1) or (WP_068997387.1 and WP_068999441.1)

47. Fatty-acyl-ACP hydrolase, EC 3.1.2.14
   H2O + Cis-hexadec-9-enoyl-[acyl-carrier protein] (n-C16:1) → Acyl carrier protein + H+ + Hexadecenoate (n-C16:1)  (cytosol)
   Genes: WP_069000052.1

48. Acyl-[acyl-carrier-protein] synthetase  (n-C18:1)
   Acyl carrier protein + ATP + Octadecenoate (n-C18:1) → AMP + Cis-octadec-11-enoyl-[acyl-carrier protein] (n-C18:1) + Diphosphate  (cytosol)
   Genes: WP_068997777.1 or WP_069000502.1 or (WP_068997387.1 and WP_068997777.1) or (WP_068997387.1 and WP_068999441.1)

49. Acyl-[acyl-carrier-protein] synthetase  (n-C18:0), EC 6.2.1.20
   Acyl carrier protein + ATP + Octadecanoate (n-C18:0) → AMP + Octadecanoyl-ACP (n-C18:0ACP) + Diphosphate  (cytosol)
   Genes: WP_069000502.1 or (WP_068997387.1 and WP_068997777.1) or (WP_068997387.1 and WP_068999441.1)

50. Acyl-[acyl-carrier-protein] synthetase  (n-C12:0), EC 6.2.1.
   Acyl carrier protein + ATP + Dodecanoate (n-C12:0) → AMP + Dodecanoyl-ACP (n-C12:0ACP) + Diphosphate  (cytosol)
   Genes: WP_069000502.1 or (WP_068997387.1 and WP_068997777.1) or (WP_068997387.1 and WP_068999441.1)

51. Fatty-acyl-ACP hydrolase, EC 3.1.2.21
   Dodecanoyl-ACP (n-C12:0ACP) + H2O → Acyl carrier protein + Dodecanoate (n-C12:0) + H+  (cytosol)
   Genes: WP_069000052.1

52. Acyl-[acyl-carrier-protein] synthetase  (n-C10:0), EC 6.2.1.20
   Acyl carrier protein + ATP + Decanoate (n-C10:0) → AMP + Decanoyl-ACP (n-C10:0ACP) + Diphosphate  (cytosol)
   Genes: WP_069000502.1 or (WP_068997387.1 and WP_068997777.1) or (WP_068997387.1 and WP_068999441.1)

53. Fatty-acyl-ACP hydrolase, EC 3.1.2.21
   Decanoyl-ACP (n-C10:0ACP) + H2O → Acyl carrier protein + Decanoate (n-C10:0) + H+  (cytosol)
   Genes: WP_069000052.1

54. Acyl-[acyl-carrier-protein] synthetase  (n-C8:0), EC 6.2.1.
   Acyl carrier protein + ATP + Octanoate (n-C8:0) → AMP + Octanoyl-ACP (n-C8:0ACP) + Diphosphate  (cytosol)
   Genes: WP_069000502.1 or (WP_068997387.1 and WP_068997777.1) or (WP_068997387.1 and WP_068999441.1)

55. Fatty-acyl-ACP hydrolase, EC 3.1.2.21
   H2O + Octanoyl-ACP (n-C8:0ACP) → Acyl carrier protein + H+ + Octanoate (n-C8:0)  (cytosol)
   Genes: WP_069000052.1

56. Fatty-acyl-ACP hydrolase, EC 3.1.2.14
   H2O + Cis-tetradec-7-enoyl-[acyl-carrier protein] (n-C14:1) → Acyl carrier protein + H+ + Tetradecenoate (n-C14:1)  (cytosol)
   Genes: WP_069000052.1

57. Trans-2-decenoyl-ACP isomerase
   Trans-Dec-2-enoyl-[acyl-carrier protein] ⇌ Cis-dec-3-enoyl-[acyl-carrier protein] (n-C10:1)  (cytosol)
   Genes: WP_068999576.1

58. 3-oxoacyl-[acyl-carrier-protein] synthase (n-C12:1), EC 2.3.1.41
   Cis-dec-3-enoyl-[acyl-carrier protein] (n-C10:1) + H+ + Malonyl-[acyl-carrier protein] → 3-oxo-cis-dodec-5-enoyl-[acyl-carrier protein] + Acyl carrier protein + CO2  (cytosol)
   Genes: WP_068997481.1 or WP_068999453.1 or WP_068999456.1 or WP_068999577.1 or WP_069000510.1

59. 3-oxoacyl-[acyl-carrier-protein] reductase (n-C12:1), EC 1.1.1.100
   3-oxo-cis-dodec-5-enoyl-[acyl-carrier protein] + H+ + NADPH → (R)-3-hydroxy-cis-dodec-5-enoyl-[acyl-carrier protein] + NADP+  (cytosol)
   Genes: WP_068996689.1 or WP_068997386.1 or WP_068998293.1 or WP_068999472.1

60. 3-hydroxyacyl-[acyl-carrier-protein] dehydratase (n-C12:1), EC 4.2.1.61
   (R)-3-hydroxy-cis-dodec-5-enoyl-[acyl-carrier protein] → H2O + Trans-3-cis-5-dodecenoyl-[acyl-carrier protein]  (cytosol)
   Genes: WP_068999213.1 or WP_068999576.1

61. Enoyl-[acyl-carrier-protein] reductase (NADPH) (n-C12:1), EC 1.3.1.10
   H+ + NADPH + Trans-3-cis-5-dodecenoyl-[acyl-carrier protein] → Cis-dodec-5-enoyl-[acyl-carrier protein] (n-C12:1) + NADP+  (cytosol)

62. 3-oxoacyl-[acyl-carrier-protein] synthase (n-C14:1), EC 2.3.1.41
   Cis-dodec-5-enoyl-[acyl-carrier protein] (n-C12:1) + H+ + Malonyl-[acyl-carrier protein] → 3-oxo-cis-myristol-7-eoyl-[acyl-carrier protein] + Acyl carrier protein + CO2  (cytosol)
   Genes: WP_068997481.1 or WP_068999453.1 or WP_068999456.1 or WP_068999577.1 or WP_069000510.1

63. 3-oxoacyl-[acyl-carrier-protein] reductase (n-C14:1), EC 1.1.1.100
   3-oxo-cis-myristol-7-eoyl-[acyl-carrier protein] + H+ + NADPH → (R)-3-hydroxy-cis-myristol-7-eoyl-[acyl-carrier protein] + NADP+  (cytosol)
   Genes: WP_068996689.1 or WP_068997386.1 or WP_068998293.1 or WP_068999472.1

64. 3-hydroxyacyl-[acyl-carrier-protein] dehydratase (n-C14:1), EC 4.2.1.61
   (R)-3-hydroxy-cis-myristol-7-eoyl-[acyl-carrier protein] → H2O + Trans-3-cis-7-myristoleoyl-[acyl-carrier protein]  (cytosol)
   Genes: WP_068999213.1 or WP_068999576.1

65. Enoyl-[acyl-carrier-protein] reductase (NADPH) (n-C14:1), EC 1.3.1.10
   H+ + NADPH + Trans-3-cis-7-myristoleoyl-[acyl-carrier protein] → NADP+ + Cis-tetradec-7-enoyl-[acyl-carrier protein] (n-C14:1)  (cytosol)

66. Enoyl-[acyl-carrier-protein] reductase (NADPH) (n-C8:0), EC 2.3.1.86
   H+ + NADPH + Trans-Oct-2-enoyl-[acyl-carrier protein] → NADP+ + Octanoyl-ACP (n-C8:0ACP)  (cytosol)

67. D-alanine-D-alanine ligase (reversible), EC 6.3.2.4
   2 D-Alanine + ATP ⇌ ADP + D-Alanyl-D-alanine + H+ + Phosphate  (cytosol)
   Genes: WP_068997096.1

68. UDP-N-acetylmuramoyl-L-alanyl-D-glutamyl-meso-2,6-diaminopimeloyl-D-alanyl-D-alanine synthetase, EC 6.3.2.10
   D-Alanyl-D-alanine + ATP + UDP-N-acetylmuramoyl-L-alanyl-D-gamma-glutamyl-meso-2,6-diaminopimelate → ADP + H+ + Phosphate + UDP-N-acetylmuramoyl-L-alanyl-D-glutamyl-meso-2,6-diaminopimeloyl-D-alanyl-D-alanine  (cytosol)
   Genes: WP_068997091.1

69. Phospho-N-acetylmuramoyl-pentapeptide-transferase (meso-2,6-diaminopimelate), EC 2.7.8.13
   Undecaprenyl phosphate + UDP-N-acetylmuramoyl-L-alanyl-D-glutamyl-meso-2,6-diaminopimeloyl-D-alanyl-D-alanine → Undecaprenyl-diphospho-N-acetylmuramoyl-L-alanyl-D-glutamyl-meso-2,6-diaminopimeloyl-D-alanyl-D-alanine + UMP  (cytosol)
   Genes: WP_068997092.1

70. UDP-N-acetylglucosamine-N-acetylmuramyl-(pentapeptide)pyrophosphoryl-undecaprenol N-acetylglucosamine transferase, EC 2.4.1.227
   UDP-N-acetyl-D-glucosamine + Undecaprenyl-diphospho-N-acetylmuramoyl-L-alanyl-D-glutamyl-meso-2,6-diaminopimeloyl-D-alanyl-D-alanine → H+ + Undecaprenyl-diphospho-N-acetylmuramoyl-(N-acetylglucosamine)-L-ala-D-glu-meso-2,6-diaminopimeloyl-D-ala-D-ala + UDP  (cytosol)
   Genes: WP_068997094.1

71. Ethanolamine ammonia-lyase, EC 4.3.1.7
   Ethanolamine → Acetaldehyde + Ammonium  (cytosol)
   Genes: WP_068997490.1 and WP_068997491.1

72. Fatty-acid-CoA ligase (decanoate transport via vectoral Co-A coupling)
   ATP [cytosol] + CoA [cytosol] + Decanoate (n-C10:0) [periplasm] + H+ [periplasm] → AMP [cytosol] + Decanoyl-CoA (n-C10:0CoA) [cytosol] + H+ [cytosol] + Diphosphate [cytosol]
   Genes: WP_068997478.1 or WP_068997677.1 or WP_068997777.1 or WP_068998927.1 or WP_068999445.1 or WP_068999482.1

73. Fatty-acid-CoA ligase (dodecanoate transport via vectoral Co-A coupling)
   ATP [cytosol] + CoA [cytosol] + Dodecanoate (n-C12:0) [periplasm] + H+ [periplasm] → AMP [cytosol] + Dodecanoyl-CoA (n-C12:0CoA) [cytosol] + H+ [cytosol] + Diphosphate [cytosol]
   Genes: WP_068997478.1 or WP_068997677.1 or WP_068997777.1 or WP_068998927.1 or WP_068999445.1 or WP_068999482.1

74. Fatty-acid-CoA ligase (tetradecanoate transport via vectoral Co-A coupling)
   ATP [cytosol] + CoA [cytosol] + H+ [periplasm] + Tetradecanoate (n-C14:0) [periplasm] → AMP [cytosol] + H+ [cytosol] + Diphosphate [cytosol] + Tetradecanoyl-CoA (n-C14:0CoA) [cytosol]
   Genes: WP_068997478.1 or WP_068997677.1 or WP_068997777.1 or WP_068998927.1 or WP_068999445.1 or WP_068999482.1

75. Fatty-acid-CoA thioesterase (tetradecanoate), EC 3.1.2.2
   H2O + Tetradecanoyl-CoA (n-C14:0CoA) → CoA + H+ + Tetradecanoate (n-C14:0)  (cytosol)
   Genes: WP_068999941.1

76. Fatty-acid-CoA ligase (tetradecenoate transport via vectoral Co-A coupling)
   ATP [cytosol] + CoA [cytosol] + H+ [periplasm] + Tetradecenoate (n-C14:1) [periplasm] → AMP [cytosol] + H+ [cytosol] + Diphosphate [cytosol] + Tetradecenoyl-CoA (n-C14:1CoA) [cytosol]
   Genes: WP_068997677.1 or WP_068997777.1 or WP_068999445.1 or WP_068999482.1

77. Fatty-acid-CoA thioesterase (tetradecenoate)
   H2O + Tetradecenoyl-CoA (n-C14:1CoA) → CoA + H+ + Tetradecenoate (n-C14:1)  (cytosol)

78. Fatty-acid-CoA ligase (hexadecanoate transport via vectoral Co-A coupling)
   ATP [cytosol] + CoA [cytosol] + H+ [periplasm] + Hexadecanoate (n-C16:0) [periplasm] → AMP [cytosol] + H+ [cytosol] + Palmitoyl-CoA (n-C16:0CoA) [cytosol] + Diphosphate [cytosol]
   Genes: WP_068997478.1 or WP_068997677.1 or WP_068997777.1 or WP_068998927.1 or WP_068999445.1 or WP_068999482.1

79. Fatty-acid-CoA thioesterase (hexadecanoate), EC 3.1.2.22
   H2O + Palmitoyl-CoA (n-C16:0CoA) → CoA + H+ + Hexadecanoate (n-C16:0)  (cytosol)
   Genes: WP_068999941.1

80. Fatty-acid-CoA ligase (hexadecenoate transport via vectoral Co-A coupling)
   ATP [cytosol] + CoA [cytosol] + H+ [periplasm] + Hexadecenoate (n-C16:1) [periplasm] → AMP [cytosol] + H+ [cytosol] + Hexadecenoyl-CoA (n-C16:1CoA) [cytosol] + Diphosphate [cytosol]
   Genes: WP_068997677.1 or WP_068997777.1 or WP_068999445.1 or WP_068999482.1

81. Fatty-acid-CoA thioesterase (hexadecenoate)
   H2O + Hexadecenoyl-CoA (n-C16:1CoA) → CoA + H+ + Hexadecenoate (n-C16:1)  (cytosol)
   Genes: WP_068999941.1

82. Fatty-acid-CoA ligase (octadecanoate transport via vectoral Co-A coupling)
   ATP [cytosol] + CoA [cytosol] + H+ [periplasm] + Octadecanoate (n-C18:0) [periplasm] → AMP [cytosol] + H+ [cytosol] + Diphosphate [cytosol] + Stearoyl-CoA (n-C18:0CoA) [cytosol]
   Genes: WP_068997677.1 or WP_068997777.1 or WP_068999445.1 or WP_068999482.1

83. Fatty-acid-CoA ligase (octadecenoate transport via vectoral Co-A coupling)
   ATP [cytosol] + CoA [cytosol] + H+ [periplasm] + Octadecenoate (n-C18:1) [periplasm] → AMP [cytosol] + H+ [cytosol] + Octadecenoyl-CoA (n-C18:1CoA) [cytosol] + Diphosphate [cytosol]
   Genes: WP_068997677.1 or WP_068997777.1 or WP_068999445.1 or WP_068999482.1

84. Fatty-acid-CoA ligase (hexanoate transport via vectoral Co-A coupling)
   ATP [cytosol] + CoA [cytosol] + H+ [periplasm] + Hexanoate (n-C6:0) [periplasm] → AMP [cytosol] + H+ [cytosol] + Hexanoyl-CoA (n-C6:0CoA) [cytosol] + Diphosphate [cytosol]
   Genes: WP_068997478.1 or WP_068997677.1 or WP_068997777.1 or WP_068998927.1 or WP_068999445.1 or WP_068999482.1

85. Fatty-acid-CoA ligase (octanoate transport via vectoral Co-A coupling)
   ATP [cytosol] + CoA [cytosol] + H+ [periplasm] + Octanoate (n-C8:0) [periplasm] → AMP [cytosol] + H+ [cytosol] + Octanoyl-CoA (n-C8:0CoA) [cytosol] + Diphosphate [cytosol]
   Genes: WP_068997478.1 or WP_068997677.1 or WP_068997777.1 or WP_068998927.1 or WP_068999445.1 or WP_068999482.1

86. Glucosamine-1-phosphate N-acetyltransferase, EC 2.3.1.157
   Acetyl-CoA + D-Glucosamine 1-phosphate → N-Acetyl-D-glucosamine 1-phosphate + CoA + H+  (cytosol)
   Genes: WP_068999055.1 or WP_068999806.1

87. UDP-N-acetylglucosamine diphosphorylase, EC 2.7.7.23
   N-Acetyl-D-glucosamine 1-phosphate + H+ + UTP → Diphosphate + UDP-N-acetyl-D-glucosamine  (cytosol)
   Genes: WP_068999055.1 or WP_068999806.1

88. UDP-N-acetylglucosamine 1-carboxyvinyltransferase, EC 2.5.1.7
   Phosphoenolpyruvate + UDP-N-acetyl-D-glucosamine → Phosphate + UDP-N-acetyl-3-O-(1-carboxyvinyl)-D-glucosamine  (cytosol)
   Genes: WP_068997072.1

89. UDP-N-acetylenolpyruvoylglucosamine reductase, EC 1.3.1.98
   H+ + NADPH + UDP-N-acetyl-3-O-(1-carboxyvinyl)-D-glucosamine → NADP+ + UDP-N-acetylmuramate  (cytosol)
   Genes: WP_068997372.1

90. UDP-N-acetylmuramoyl-L-alanine synthetase, EC 6.3.2.8
   L-Alanine + ATP + UDP-N-acetylmuramate → ADP + H+ + Phosphate + UDP-N-acetylmuramoyl-L-alanine  (cytosol)
   Genes: WP_068997095.1

91. UDP-N-acetylmuramoyl-L-alanyl-D-glutamate synthetase, EC 6.3.2.9
   ATP + D-Glutamate + UDP-N-acetylmuramoyl-L-alanine → ADP + H+ + Phosphate + UDP-N-acetylmuramoyl-L-alanyl-D-glutamate  (cytosol)
   Genes: WP_069000169.1

92. UDP-N-acetylmuramoyl-L-alanyl-D-glutamyl-meso-2,6-diaminopimelate synthetase, EC 6.3.2.13
   Meso-2,6-Diaminoheptanedioate + ATP + UDP-N-acetylmuramoyl-L-alanyl-D-glutamate → ADP + H+ + Phosphate + UDP-N-acetylmuramoyl-L-alanyl-D-gamma-glutamyl-meso-2,6-diaminopimelate  (cytosol)
   Genes: WP_068997090.1

93. Alpha-D-glucose cytidylyltransferase, EC 2.7.7.33
   CTP + D-Glucose 1-phosphate + H+ ⇌ Diphosphate + CDP-glucose  (cytosol)

94. CDP glucose 4 6 dehydratase, EC 4.2.1.45
   CDP-glucose → H2O + CDP-4-dehydro-6-deoxy-D-glucose  (cytosol)

95. CDP 4 dehydro 6 deoxyglucose reductase
   H+ + NADH + CDP-4-dehydro-6-deoxy-D-glucose → H2O + NAD+ + CDP-4-dehydro-3-6-dideoxy-D-glucose  (cytosol)

96. CDP abequose synthase
   H+ + NADH + CDP-4-dehydro-3-6-dideoxy-D-glucose → NAD+ + CDP-abequose  (cytosol)

97. Abequosyl transferase
   CDP-abequose + Undecaprenyl diphosphate galactose-rhamnose-mannose → CDP + H+ + Undecaprenyl diphosphate galactose-rhamnose-mannose-abequose  (cytosol)

98. O-antigen Acetyl-Transferase
   Acetyl-CoA + Undecaprenyl diphosphate galactose-rhamnose-mannose-abequose → CoA + Undecaprenyl diphosphate galactose-rhamnose-mannose-abequose-acetyl  (cytosol)

99. Glucose-1-phosphate thymidylyltransferase, EC 2.7.7.24
   DTTP + D-Glucose 1-phosphate + H+ → DTDPglucose + Diphosphate  (cytosol)
   Genes: WP_068999814.1 or WP_084004719.1

100. DTDPglucose 4,6-dehydratase, EC 4.2.1.46
   DTDPglucose → DTDP-4-dehydro-6-deoxy-D-glucose + H2O  (cytosol)
   Genes: WP_068997138.1 or WP_068999824.1 or WP_084004835.1

101. DTDP-4-dehydrorhamnose 3,5-epimerase, EC 5.1.3.13
   DTDP-4-dehydro-6-deoxy-D-glucose → DTDP-4-dehydro-6-deoxy-L-mannose  (cytosol)
   Genes: WP_068999815.1

102. DTDP-4-dehydrorhamnose reductase, EC 1.1.1.133
   DTDP-4-dehydro-6-deoxy-L-mannose + H+ + NADPH → DTDP-L-rhamnose + NADP+  (cytosol)
   Genes: WP_068999813.1

103. Rhamnosyl transferase
   DTDP-L-rhamnose + Undecaprenyl diphosphate galactose → DTDP + H+ + Undecaprenyl diphosphate galactose-rhamnose  (cytosol)

104. Mannosyl transferase
   GDP-D-mannose + Undecaprenyl diphosphate galactose-rhamnose → GDP + H+ + Undecaprenyl diphosphate galactose-rhamnose-mannose  (cytosol)

105. UTP-glucose-1-phosphate uridylyltransferase (irreversible), EC 2.7.7.9
   D-Glucose 1-phosphate + H+ + UTP → Diphosphate + UDPglucose  (cytosol)
   Genes: WP_068997840.1

106. UDPglucose 6-dehydrogenase, EC 1.1.1.22
   H2O + 2 NAD+ + UDPglucose → 3 H+ + 2 NADH + UDP-D-glucuronate  (cytosol)
   Genes: WP_068997839.1 or WP_068999793.1

107. Glutamine-fructose-6-phosphate transaminase, EC 2.6.1.16
   D-Fructose 6-phosphate + L-Glutamine → D-Glucosamine 6-phosphate + L-Glutamate  (cytosol)
   Genes: WP_068999805.1

108. Phosphoglucosamine mutase, EC 5.4.2.10
   D-Glucosamine 1-phosphate ⇌ D-Glucosamine 6-phosphate  (cytosol)
   Genes: WP_068999842.1

109. Glutamate racemase, EC 5.1.1.3
   D-Glutamate ⇌ L-Glutamate  (cytosol)
   Genes: WP_068998588.1

110. Mannose-1-phosphate guanylyltransferase (GDP), EC 2.7.7.22
   GDP + H+ + D-Mannose 1-phosphate → GDP-D-mannose + Phosphate  (cytosol)
   Genes: WP_084004403.1

111. Myo-inositol 1-phosphatase, EC 3.1.3.25
   H2O + 1D-myo-Inositol 1-phosphate → Myo-Inositol + Phosphate  (cytosol)
   Genes: WP_068997792.1

112. Undecaprenyl-diphosphatase
   H2O + Undecaprenyl diphosphate → H+ + Phosphate + Undecaprenyl phosphate  (cytosol)
   Genes: WP_068998719.1

113. Undecaprenol-phosphate galactosephosphotransferase
   2 H+ + Undecaprenyl phosphate + UDPgalactose → UMP + Undecaprenyl diphosphate galactose  (cytosol)

114. Undecaprenyl phosphate 4-amino-4-deoxy L-arabinose synthase
   Undecaprenyl phosphate + Uridine 5''-diphospho-{beta}-4-deoxy-4-amino-L-arabinose → Undecaprenyl phosphate-4-amino-4-deoxy-L-arabinose + UDP  (cytosol)
   Genes: WP_068997829.1

115. Undecaprenyl-diphosphatase (periplasm)
   H2O + Undecaprenyl diphosphate → H+ + Phosphate + Undecaprenyl phosphate  (extracellular space)
   Genes: WP_068998719.1